Protoheme degradation in Chlorocebus sabaeus

Class: Porphyrin-containing compound metabolism. Proteins placed by automatic annotation (unreviewed entries).

Member: biliverdin reductase (EC 1.3.1.24). Genes: ENSCSAG00000015441.1 (A0A0D9RSE1)
  (4Z,15Z)-bilirubin IXalpha + NAD(+) = biliverdin IXalpha + NADH + H(+) [RHEA:15797]
  (4Z,15Z)-bilirubin IXalpha + NADP(+) = biliverdin IXalpha + NADPH + H(+) [RHEA:15793]
